Isoleucine biosynthesis from threonine

Organism: Oryza officinalis
Source: Plant Reactome R-OOF-1119460; GO: L-isoleucine biosynthetic process (GO:1901705)

Inferred computationally, by protein orthology, from the curated rice pathway; names of forms and residue numbers follow that pathway's proteins.

Part of: Amino acid biosynthesis

Steps in order:

Step 1: threonine ammonia-lyase
Reaction: L-Thr → 2OBUTA + NH3
Takes place in: cytosol
Catalyst: OfLcomp7353_c0_seq1, threonine deaminase activity (EC 4.3.1.19)
Where:
  L-Thr = L-threonine zwitterion
  2OBUTA = 2-oxobutanoate
Next: step 2

Step 2: acetolactate synthase
Reaction: 2OBUTA + PYR → 2-aceto-2-hydroxy-butyrate + CO2
Takes place in: cytosol
Catalyst: acetolactate synthase, acetolactate synthase activity (EC 2.2.1.6)
Where:
  PYR = pyruvate
  2-aceto-2-hydroxy-butyrate = (S)-2-acetyl-2-hydroxybutanoic acid
  acetolactate synthase = any of Homologues of ACT domain containing protein (LOC_OS11G14950.1), OfLcomp1534_c0_seq1, Homologues of MYB family transcription factor (LOC_OS02G34630.1), OfLcomp5423_c0_seq1, OfLcomp577_c0_seq1
  Homologues of ACT domain containing protein (LOC_OS11G14950.1) = any of OfLcomp5270_c0_seq1, OfLcomp12869_c0_seq1
  Homologues of MYB family transcription factor (LOC_OS02G34630.1) = any of OfLcomp21342_c0_seq1, OfLcomp21342_c0_seq2
Next: step 3

Step 3: ketol-acid reductoisomerase
Reaction: 2-aceto-2-hydroxy-butyrate + NADPH + H+ → 2,3-dihydroxy-3-methylvalerate + NADP+
Takes place in: cytosol
Catalyst: Homologues of ketol-acid reductoisomerase (LOC_OS05G49800.1), ketol-acid reductoisomerase activity (EC 1.1.1.86)
Where:
  2,3-dihydroxy-3-methylvalerate = (2R,3R)-2,3-dihydroxy-3-methylpentanoic acid
  Homologues of ketol-acid reductoisomerase (LOC_OS05G49800.1) = any of OfLcomp800_c0_seq1, OfLcomp9790_c0_seq1
Next: step 4

Step 4: dihydroxy-acid dehydratase
Reaction: 2,3-dihydroxy-3-methylvalerate → 2-keto-3-methyl-valerate + H2O
Takes place in: cytosol
Catalyst: OfLcomp9317_c0_seq1, dihydroxy-acid dehydratase activity (EC 4.2.1.9)
Where:
  2-keto-3-methyl-valerate = (S)-3-methyl-2-oxovaleric acid
Next: step 5

Step 5: branched-chain amino acid aminotransferase
Reaction: 2-keto-3-methyl-valerate + L-Glu → L-Ile + 2OG
Takes place in: cytosol
Catalyst: Homologues of aminotransferase domain containing protein (LOC_OS04G47190.1), branched-chain-amino-acid:2-oxoglutarate transaminase activity (EC 2.6.1.42)
Where:
  L-Glu = L-glutamate(1-)
  L-Ile = L-isoleucine zwitterion
  2OG = 2-oxoglutarate(2-)
  Homologues of aminotransferase domain containing protein (LOC_OS04G47190.1) = any of OfLcomp17349_c0_seq1, OfLcomp17349_c0_seq2, OfLcomp17349_c0_seq4, OfLcomp12336_c0_seq2, OfLcomp12336_c0_seq1, OfLcomp17349_c0_seq3

Genes (17): OfLcomp12336_c0_seq1, OfLcomp12336_c0_seq2, OfLcomp12869_c0_seq1, OfLcomp1534_c0_seq1, OfLcomp17349_c0_seq1, OfLcomp17349_c0_seq2, OfLcomp17349_c0_seq3, OfLcomp17349_c0_seq4, OfLcomp21342_c0_seq1, OfLcomp21342_c0_seq2, OfLcomp5270_c0_seq1, OfLcomp5423_c0_seq1, OfLcomp577_c0_seq1, OfLcomp7353_c0_seq1, OfLcomp800_c0_seq1, OfLcomp9317_c0_seq1, OfLcomp9790_c0_seq1